Siroheme biosynthesis in Scleroderma citrinum Foug A

Class: Porphyrin-containing compound metabolism. Proteins placed by automatic annotation (unreviewed entries).

Sub-pathway: sirohydrochlorin from precorrin-2
Step 1 of 1: precorrin-2 dehydrogenase (EC 1.3.1.76). Genes: SCLCIDRAFT_12113 (A0A0C2ZF55)
  precorrin-2 + NAD(+) = sirohydrochlorin + NADH + 2 H(+) [RHEA:15613]
